Taurine and hypotaurine metabolism - Rhizobium etli bv. mimosae Mim1
KEGG pathway rel00430
Organism: Rhizobium etli bv. mimosae Mim1 (Prokaryotes > Bacteria > Alphaproteobacteria > Rhizobium)
The steps and any description are KEGG's general ones. This genome's genes are matched to them by orthology.
Class: Metabolism > Metabolism of other amino acids

Phosphate acetyltransferase-acetate kinase pathway, acetyl-CoA => acetate (module M00579, complete in this genome)
1. Acetyl-CoA <=> Acetyl phosphate. Acetyl-CoA + Orthophosphate <=> CoA + Acetyl phosphate (R00230, EC 2.3.1.8). Catalysed by phosphate acetyltransferase: REMIM1_PF00830.
2. Acetyl phosphate <=> Acetate. ATP + Acetate <=> ADP + Acetyl phosphate (R00315, EC 2.7.2.1). Catalysed by acetate kinase: ackA (REMIM1_CH03505).

Further reactions
* L-Glutamate => 2-Oxoglutarate. L-Glutamate + NAD+ + H2O <=> 2-Oxoglutarate + Ammonia + NADH + H+ (R00243, EC 1.4.1.2). Catalysed by glutamate dehydrogenase: gdhB (REMIM1_CH04223).
* Taurine => 5-L-Glutamyl-taurine. (5-L-Glutamyl)-peptide + Taurine <=> Peptide + 5-L-Glutamyl-taurine (R01687, EC 2.3.2.2). Catalysed by gamma-glutamyltranspeptidase / glutathione hydrolase: ggt (REMIM1_CH03607), REMIM1_CH02156, REMIM1_PC00175.
* L-Alanine <=> Pyruvate. L-Alanine + NAD+ + H2O <=> Pyruvate + Ammonia + NADH + H+ (R00396, EC 1.4.1.1). Catalysed by alanine dehydrogenase: ald (REMIM1_CH01814).

Modules complete in this genome
* Phosphate acetyltransferase-acetate kinase pathway, acetyl-CoA => acetate (M00579)
